One subsystem of 2607663.3 (emmamglass/ProbioticsAndWomensHealth), a genome-scale metabolic model of Yersinia canariae: 10 reactions and 18 genes.
The model file names no subsystems; reactions are grouped by the subsystem or pathway that their identifiers have in BiGG, VMH, KEGG or MetaCyc, so a group may be only a fragment of its pathway.
Gene identifiers with a prefix, such as amah:DLM_3567, appear to be sequence matches in KEGG and can belong to other species.

reaction | equation | compartment | EC | gene rule | PMID
Butanoyl-CoA:oxygen 2-oxidoreductase | Butyryl-CoA + FAD <=> Crotonyl-CoA + FADH2 | cytosol | 1.3.3.6, 1.3.8.1, 1.3.99.- | amah:DLM_3567 or yca:F0T03_16720 or boz:DBV39_08730 or yca:F0T03_01625 or yca:F0T03_12645 | -
Probable Enoyl-Coa Hydratase/Isomerase | H2O + Crotonyl-CoA <=> (S)-3-Hydroxybutyryl-CoA | cytosol | 4.2.1.-, 4.2.1.17, 4.2.1.55 | dex:HWD60_13890 or yca:F0T03_07340 or fsi:Flexsi_0403 or yca:F0T03_01365 | -
(S)-3-Hydroxybutanoyl-CoA 3-epimerase | (S)-3-Hydroxybutyryl-CoA <=> (R)-3-Hydroxybutanoyl-CoA | cytosol | 5.1.2.3 | yca:F0T03_07340 or yca:F0T03_01365 | -
Long-Chain-3-Hydroxyacyl-Coa Dehydrogenase | NAD + (S)-3-Hydroxybutyryl-CoA <=> NADH + H+ + Acetoacetyl-CoA | cytosol | 1.1.1.211, 1.1.1.35 | yca:F0T03_07340 or yca:F0T03_01365 | -
Acetyl-Coa C-Acyltransferase, Putative / 3-Ketoacyl-Coa Thiolase, Putative | 2 Acetyl-CoA <=> CoA + Acetoacetyl-CoA | cytosol | 2.3.1.9 | yca:F0T03_19975 | -
Lauroyl-CoA:(acceptor) 2,3-oxidoreductase | (2E)-Dodecenoyl-CoA + FADH2 => Lauroyl-CoA + FAD | cytosol | 1.3.3.6, 1.3.99.-, 1.3.99.13 | amah:DLM_3567 or yca:F0T03_16720 or boz:DBV39_08730 or yca:F0T03_12645 | -
Octanoyl-CoA:oxygen 2-oxidoreductase | (2E)-Octenoyl-CoA + FADH2 => Octanoyl-CoA + FAD | cytosol | 1.3.3.6, 1.3.99.-, 1.3.99.13 | amah:DLM_3567 or yca:F0T03_16720 or boz:DBV39_08730 or yca:F0T03_12645 | -
Decanoyl-CoA:(acceptor) 2,3-oxidoreductase | (2E)-Decenoyl-CoA + FADH2 => Decanoyl-CoA + FAD | cytosol | 1.3.3.6, 1.3.99.-, 1.3.99.13 | amah:DLM_3567 or yca:F0T03_16720 or boz:DBV39_08730 or yca:F0T03_12645 | -
primary_alcohol:NAD+ oxidoreductase | 1-Alcohol + NAD <=> RCHO + NADH + H+ | cytosol | 1.1.1.1, 1.1.1.71 | yca:F0T03_14490 or yca:F0T03_11420 or ban:BA_3566 or ncl:C5F47_08205 or reh:H16_B1699 or snz:DC008_01095 or paj:PAJ_1939 or trb:HB776_05105 | -
cis,cis-3,6-Dodecadienoyl-CoA delta3-cis-delta2-trans-isomerase | cis,cis-3,6-Dodecadienoyl-CoA <=> trans,cis-Lauro-2,6-dienoyl-CoA | cytosol | 5.3.3.8 | yca:F0T03_01365 | -

Genes: amah:DLM_3567, yca:F0T03_16720, boz:DBV39_08730, yca:F0T03_01625, yca:F0T03_12645, dex:HWD60_13890, yca:F0T03_07340, fsi:Flexsi_0403, yca:F0T03_01365, yca:F0T03_14490, yca:F0T03_11420, ban:BA_3566, ncl:C5F47_08205, reh:H16_B1699, snz:DC008_01095, paj:PAJ_1939, trb:HB776_05105, yca:F0T03_19975

Subsystem: Fatty Acid Degradation